# Pasteurella canis HL1500

Carbohydrate-active enzymes of this genome, by CAZy family (locus or protein name [GenBank protein]).
Taxonomy ID: 753
Lineage: cellular organisms; Bacteria; Pseudomonadati; Pseudomonadota; Gammaproteobacteria; Pasteurellales; Pasteurellaceae; Pasteurella
Glycoside Hydrolases (GH) in 12 proteins; GlycosylTransferases (GT) in 28 proteins; Carbohydrate Esterases (CE) in 2 proteins; Carbohydrate-Binding Modules (CBM) in 5 proteins

GH3
  K7G90_000125 (NagZ) [UAY77885.1]
GH13
  K7G90_001158 (TreC) [UAY76964.1]
GH23
  K7G90_000098 (MltF) [UAY78671.1]
  K7G90_000933 [UAY78621.1]
  K7G90_001868 (MltC) [UAY77603.1]
GH32
  K7G90_001348 [UAY77133.1]
GH77
  K7G90_000561 (MalQ) [UAY78273.1]
GH102
  K7G90_000983 (MltA) [UAY78664.1]
GH103
  K7G90_000528 [UAY78243.1]
GHnc
  K7G90_001959 (MltG) [UAY77687.1]
GT2
  K7G90_000526 [UAY78241.1]
  K7G90_001537 [UAY78737.1]
  K7G90_001856 [UAY77592.1]
  K7G90_000527 [UAY78242.1]
  K7G90_000998 (fragment) [UAY76813.1]
GT5
  K7G90_000565 (GlgA) [UAY78277.1]
GT6
  K7G90_000917 [UAY78607.1]
GT9
  K7G90_001852 [UAY77588.1]
  K7G90_001844 [UAY77580.1]
  K7G90_001352 (WaaF) [UAY77136.1]
  K7G90_001353 (RfaC) [UAY77137.1]
GT19
  K7G90_001187 (LpxB) [UAY76991.1]
GT25
  K7G90_000382 [UAY78115.1]
  K7G90_000524 [UAY78239.1]
  K7G90_000383 [UAY78116.1]
GT28
  K7G90_001066 (MurG) [UAY76879.1]
GT30
  K7G90_001855 (WaaA) [UAY77591.1]
GT32
  K7G90_000029 [UAY77803.1]
GT35
  K7G90_000566 (GlgP) [UAY78278.1]
GT51
  K7G90_000935 (MtgA) [UAY78623.1]
  K7G90_000480 (MrcB) [UAY78206.1]
  K7G90_001985 [UAY77712.1]
  K7G90_000659 (PbpC) [UAY78366.1]
GT52
  K7G90_000523 [UAY78238.1]
GT119
  K7G90_001250 (RodA) [UAY77047.1]
  K7G90_001067 (FtsW) [UAY76880.1]
GT121
  K7G90_001922 [UAY77654.1]
GT129
  K7G90_000525 [UAY78240.1]
CE9
  K7G90_000846 (NagA) [UAY78539.1]
CE11
  K7G90_001060 (LpxC) [UAY76873.1]
CBM48+GH13
  K7G90_000563 (GlgX) [UAY78275.1]
  K7G90_000562 (GlgB) [UAY78274.1]
CBM50
  K7G90_001210 (LysM) [UAY77013.1]
CBM50+CBM50
  K7G90_001772 (NlpD) [UAY77512.1]
  K7G90_000354 [UAY78092.1]